Protein pupylation in Streptomyces kanasensis

Class: Protein modification. Proteins placed by automatic annotation (unreviewed entries).

Other members. Genes: pafA (ATE80_09160, A0A100Y7I9)
